Organism: Secundilactobacillus pentosiphilus. Proteins placed by automatic annotation (unreviewed entries).

Member: glucose-6-phosphate isomerase (EC 5.3.1.9). Genes: pgi (IWT140_01765, A0A1Z5IR79)
  alpha-D-glucose 6-phosphate = beta-D-fructose 6-phosphate [RHEA:11816]
Member: triose-phosphate isomerase (EC 5.3.1.1). Genes: tpiA (IWT140_00783, A0A1Z5IN60)
  D-glyceraldehyde 3-phosphate = dihydroxyacetone phosphate [RHEA:18585]

Pathway: gluconeogenesis (carbohydrate biosynthesis) in Secundilactobacillus pentosiphilus.
